Riboflavin biosynthesis in Pseudomonas chlororaphis

Class: Cofactor biosynthesis. Proteins placed by automatic annotation (unreviewed entries).

Sub-pathway: 2-hydroxy-3-oxobutyl phosphate from D-ribulose 5-phosphate
Step 1 of 1: 3,4-dihydroxy-2-butanone-4-phosphate synthase (EC 4.1.99.12). Genes: ribB (VM99_08640, A0A0G3GHB1), ribB (VM99_18695, A0A0G3GKC6)
  D-ribulose 5-phosphate = (2S)-2-hydroxy-3-oxobutyl phosphate + formate + H(+) [RHEA:18457]

Sub-pathway: 5-amino-6-(D-ribitylamino)uracil from GTP
Step 1 of 4: GTP cyclohydrolase II (EC 3.5.4.25). Genes: ribA (VM99_08610, A0A0G3GAC6)
  GTP + 4 H2O = 2,5-diamino-6-hydroxy-4-(5-phosphoribosylamino)-pyrimidine + formate + 2 phosphate + 3 H(+) [RHEA:23704]
Step 2 of 4: diaminohydroxyphosphoribosylaminopyrimidine deaminase (EC 3.5.4.26); 5-amino-6-(5-phosphoribosylamino)uracil reductase (EC 1.1.1.193). Genes: VM99_08650 (A0A0G3GAG3)
  2,5-diamino-6-hydroxy-4-(5-phosphoribosylamino)-pyrimidine + H2O + H(+) = 5-amino-6-(5-phospho-D-ribosylamino)uracil + NH4(+) [RHEA:21868]
  5-amino-6-(5-phospho-D-ribitylamino)uracil + NADP(+) = 5-amino-6-(5-phospho-D-ribosylamino)uracil + NADPH + H(+) [RHEA:17845]

Sub-pathway: riboflavin from 2-hydroxy-3-oxobutyl phosphate and 5-amino-6-(D-ribitylamino)uracil
Step 1 of 2: 6,7-dimethyl-8-ribityllumazine synthase (EC 2.5.1.78). Genes: ribH (VM99_08635, A0A0G3GAD0), ribH (VM99_11020, A0A0G3GBN4)
  (2S)-2-hydroxy-3-oxobutyl phosphate + 5-amino-6-(D-ribitylamino)uracil = 6,7-dimethyl-8-(1-D-ribityl)lumazine + phosphate + 2 H2O + H(+) [RHEA:26152]
